Phospholipid Metabolism in Rhodotorula sp.
Subsystem of Rhodotorula sp. strain JG-1b (RamanLab/Metabolic-Modelling-of-the-ISS-Microbiome), a genome-scale metabolic model of Rhodotorula sp.. It holds 3 reactions and 2 genes.
The model file names no subsystems; reactions are grouped by the subsystem or pathway that their identifiers have in BiGG, VMH, KEGG or MetaCyc, so a group may be only a fragment of its pathway.

- ATP + Phytate => ADP + 5 Diphosphoinositol pentakisphosphate in the cytosol. 5 diphosphoinositol 1 2 3 4 6 pentakisphosphate synthase (EC 2.7.4.21), encoded by RHOSPDRAFT_21115.
- ATP + Inositol 1,3,4,5,6-pentakisphosphate => ADP + Diphosphoinositol tetrakisphosphate in the cytosol. diphosphoinositol-1,3,4,6-tetrakisphosphate synthase, encoded by RHOSPDRAFT_21115.
- H2O + 0.01 Lecithin => Choline + H+ + 0.01 Phosphatidate, yeast-specific in the cytosol. phospholipase D, yeast-specific, encoded by RHOSPDRAFT_14008.